Protoheme biosynthesis in Slackia faecicanis

Class: Porphyrin-containing compound metabolism. Proteins placed by automatic annotation (unreviewed entries).

Member: coproporphyrin ferrochelatase (EC 4.99.1.9). Genes: hemH (DMP07_07075, A0A3N0AF96)
  Fe-coproporphyrin III + 2 H(+) = coproporphyrin III + Fe(2+) [RHEA:49572]
